# Tryptophan metabolism - Alteromonas australica H 17
KEGG pathway aal00380
Organism: Alteromonas australica H 17 (Prokaryotes > Bacteria > other Gammaproteobacteria > Alteromonas)
Derived from the reference map by orthology, which does not show that the pathway is active here.
Class: Metabolism > Amino acid metabolism

[Reactions]
3-Hydroxyanthranilate => Cinnavalininate. 2 3-Hydroxyanthranilate + 4 Oxygen <=> Cinnavalininate + 2 Superoxide + 2 Hydrogen peroxide + 2 H+ (R02670, EC 1.11.1.21, 1.11.1.6). Catalysed by catalase: EP13_02290, EP13_06875, EP13_16490; catalase-peroxidase: EP13_15810, EP13_16340.
Indole-3-acetaldehyde => Indole-3-acetate. Indole-3-acetaldehyde + NAD+ + H2O <=> Indole-3-acetate + NADH + H+ (R02678, EC 1.2.1.3). Catalysed by aldehyde dehydrogenase (NAD+): EP13_02630, EP13_17940.
(Indol-3-yl)acetamide => Indole-3-acetate. (Indol-3-yl)acetamide + H2O <=> Indole-3-acetate + Ammonia (R03096, EC 3.5.1.4). Catalysed by amidase: EP13_07995, EP13_18480.
2-Oxoadipate => Glutaryl-CoA. 2-Oxoadipate + CoA + NAD+ <=> Glutaryl-CoA + CO2 + NADH + H+ (R01933, EC 1.2.1.-). Catalysed by dihydrolipoyl dehydrogenase: EP13_14295; 2-oxoglutarate dehydrogenase E2 component (dihydrolipoamide succinyltransferase): EP13_09570.
Crotonoyl-CoA => (S)-3-Hydroxybutanoyl-CoA. (S)-3-Hydroxybutanoyl-CoA <=> Crotonoyl-CoA + H2O (R03026, EC 4.2.1.17). Catalysed by 3-hydroxyacyl-CoA dehydrogenase / enoyl-CoA hydratase / 3-hydroxybutyryl-CoA epimerase: fadJ (EP13_06495); 3-hydroxyacyl-CoA dehydrogenase / enoyl-CoA hydratase / 3-hydroxybutyryl-CoA epimerase / enoyl-CoA isomerase: fadB (EP13_02845).
(S)-3-Hydroxybutanoyl-CoA => Acetoacetyl-CoA. (S)-3-Hydroxybutanoyl-CoA + NAD+ <=> Acetoacetyl-CoA + NADH + H+ (R01975, EC 1.1.1.35). Catalysed by 3-hydroxyacyl-CoA dehydrogenase / enoyl-CoA hydratase / 3-hydroxybutyryl-CoA epimerase: fadJ; 3-hydroxyacyl-CoA dehydrogenase / enoyl-CoA hydratase / 3-hydroxybutyryl-CoA epimerase / enoyl-CoA isomerase: fadB.
Acetoacetyl-CoA => Acetyl-CoA. 2 Acetyl-CoA <=> CoA + Acetoacetyl-CoA (R00238, EC 2.3.1.9). Catalysed by acetyl-CoA C-acetyltransferase: EP13_08335.
5-Hydroxyindoleacetaldehyde => 5-Hydroxyindoleacetate. 5-Hydroxyindoleacetaldehyde + NAD+ + H2O <=> 5-Hydroxyindoleacetate + H+ + NADH (R04903, EC 1.2.1.3). Catalysed by aldehyde dehydrogenase (NAD+): EP13_02630, EP13_17940.

[Compounds on the reference map, across all species]
Acetyl-CoA; L-Tryptophan; Anthranilate; 2-Oxoadipate; L-Kynurenine; Indolepyruvate; Acetoacetyl-CoA; Tryptamine; Indole; Glutaryl-CoA; 3-Hydroxyanthranilate; Indole-3-acetaldehyde; 5-Hydroxy-L-tryptophan; Serotonin; Crotonoyl-CoA; Indole-3-acetate; Indole-3-ethanol; N-Acetylserotonin; 7,8-Dihydroxykynurenate; (S)-3-Hydroxybutanoyl-CoA; 7,8-Dihydro-7,8-dihydroxykynurenate; 4-(2-Aminophenyl)-2,4-dioxobutanoate; Melatonin; 4-Hydroxy-2-quinolinecarboxylic acid; 2-Aminophenol; 2-Aminophenoxazin-3-one; N-Acetylisatin; 2-Aminomuconate; N-Acetylindoxyl; Xanthurenic acid; (Indol-3-yl)acetamide; L-Formylkynurenine; 2,3-Dihydroxyindole; Indole-3-acetaldehyde oxime; 3-Indoleacetonitrile; 3-Hydroxy-L-kynurenine; (Indol-3-yl)glycolaldehyde; gamma-Oxalocrotonate; 2-Formylaminobenzaldehyde; Quinolinate; 2-Aminomuconate semialdehyde; 2-Amino-3-carboxymuconate semialdehyde; 5-Hydroxyindoleacetaldehyde; 5-Hydroxyindoleacetate; 3-Hydroxykynurenamine; 4,8-Dihydroxyquinoline; 5-Hydroxykynurenamine; 4,6-Dihydroxyquinoline; Cinnavalininate; 5-(3'-Carboxy-3'-oxopropenyl)-4,6-dihydroxypicolinate; Formyl-N-acetyl-5-methoxykynurenamine; 6-Hydroxymelatonin; 3-Methylindolepyruvate; 4-(2-Amino-3-hydroxyphenyl)-2,4-dioxobutanoate; 5-Hydroxyindolepyruvate; Formyl-5-hydroxykynurenamine; 5-Hydroxy-N-formylkynurenine; 5-Hydroxykynurenine; 4-(2-Amino-5-hydroxyphenyl)-2,4-dioxobutanoate; Formylanthranilate; 5-(2'-Formylethyl)-4,6-dihydroxypicolinate; 5-(2'-Carboxyethyl)-4,6-dihydroxypicolinate; 5-(3'-Carboxy-3'-oxopropyl)-4,6-dihydroxypicolinate; Indoxyl; 5-Methoxytryptamine; 5-Methoxyindoleacetate; 6-Hydroxykynurenate; 8-Methoxykynurenate; 3-Methoxyanthranilate; 5-Hydroxyindoleacetylglycine; 3-Methyldioxyindole; 2-Formaminobenzoylacetate; Glucobrassicin; N-Methylserotonin; N-Methyltryptamine; Skatole; Picolinic acid; Indolylmethylthiohydroximate; Indolylmethyl-desulfoglucosinolate; S-(Indolylmethylthiohydroximoyl)-L-cysteine; N-Hydroxyl-tryptamine; (R)-(Indol-3-yl)lactate; 2-Oxoindole-3-acetate

[Related pathways]
Glycolysis / Gluconeogenesis; Benzoate degradation; Phenylalanine, tyrosine and tryptophan biosynthesis; Aminobenzoate degradation; Nicotinate and nicotinamide metabolism
